Organism: Setaria italica
Source: MapMan bin assignment (PLAZA 5.0)

Genes assigned to this bin (1):
- Seita.3G037500

MapMan bin: Cell cycle organisation > mitosis and meiosis > metaphase to anaphase transition > Anaphase-Promoting Complex/Cyclosome (APC/C)-dependent ubiquitination > APC/C E3 ubiquitin protein ligase complex > arc lamp subcomplex > component APC7
Identifier: 13.3.3.1.1.2.3
Parent bin: Cell cycle organisation > mitosis and meiosis > metaphase to anaphase transition > Anaphase-Promoting Complex/Cyclosome (APC/C)-dependent ubiquitination > APC/C E3 ubiquitin protein ligase complex > arc lamp subcomplex
